Clusters of the STRING functional association network
Organism: Laodelphax striatellus
Each line gives the genes, then the name.

A0A482WGL8 (MFS domain-containing protein); A0A482WJM7 (MFS domain-containing protein); A0A482WKW2 (MFS domain-containing protein); A0A482WM68 (MFS domain-containing protein); A0A482WRW1 (MFS domain-containing protein); A0A482WS17 (MFS domain-containing protein); A0A482WWS0 (MFS domain-containing protein); A0A482X1T5 (MFS domain-containing protein); A0A482X919 (MFS domain-containing protein); A0A482X925 (MFS domain-containing protein); A0A482XCG3 (MFS domain-containing protein); A0A482XDH8 (MFS domain-containing protein); A0A482XDL5 (MFS domain-containing protein); A0A482XGY7 (MFS domain-containing protein); A0A482XIN1 (MFS domain-containing protein); A0A482XIT5 (MFS domain-containing protein); A0A482XJW1 (MFS domain-containing protein); A0A482XLS7 (MFS domain-containing protein); A0A482XLY7 (MFS domain-containing protein); A0A482XMI6 (MFS domain-containing protein); A0A482XPL7 (MFS domain-containing protein) -> Hexose transmembrane transport, and Major facilitator, sugar transporter-like
A0A482WGL8 (MFS domain-containing protein); A0A482WKW2 (MFS domain-containing protein); A0A482WM68 (MFS domain-containing protein); A0A482WS17 (MFS domain-containing protein); A0A482WWS0 (MFS domain-containing protein); A0A482X1T5 (MFS domain-containing protein); A0A482X919 (MFS domain-containing protein); A0A482XCG3 (MFS domain-containing protein); A0A482XDH8 (MFS domain-containing protein); A0A482XDL5 (MFS domain-containing protein); A0A482XIT5 (MFS domain-containing protein); A0A482XJW1 (MFS domain-containing protein); A0A482XLS7 (MFS domain-containing protein); A0A482XMI6 (MFS domain-containing protein); A0A482XPL7 (MFS domain-containing protein) -> Sugar/inositol transporter, and Trehalose transport
A0A482WM68 (MFS domain-containing protein); A0A482X1T5 (MFS domain-containing protein); A0A482X919 (MFS domain-containing protein); A0A482XMI6 (MFS domain-containing protein); A0A482XPL7 (MFS domain-containing protein) -> Glucose transporter GLUT, and Major facilitator, sugar transporter-like
A0A482WGL8 (MFS domain-containing protein); A0A482WKW2 (MFS domain-containing protein); A0A482WS17 (MFS domain-containing protein); A0A482WWS0 (MFS domain-containing protein); A0A482XCG3 (MFS domain-containing protein) -> Glucose transporter GLUT, and Sugar/inositol transporter
A0A482WK78 (MFS domain-containing protein); A0A482WQB9 (MFS domain-containing protein); A0A482WRN0 (MFS domain-containing protein); A0A482X0N2 (MFS domain-containing protein); A0A482X6Z7 (MFS domain-containing protein) -> Glucose transporter GLUT, and Sugar transporter, conserved site
A0A482WQN1 (MFS domain-containing protein); A0A482X2A0 (MFS domain-containing protein); A0A482X7X2 (J domain-containing protein); A0A482X830 (MFS domain-containing protein); A0A482XX41 (Uncharacterized protein) -> Complex 1 protein (LYR family), and Sugar transporter, conserved site
A0A482X1R0 (MFS domain-containing protein); A0A482X7P6 (Uncharacterized protein); A0A482XEZ5 (Uncharacterized protein); A0A482XHE3 (MFS domain-containing protein); A0A482XLD1 (MFS domain-containing protein) -> Azole transmembrane transport, and Sugar (and other) transporter
A0A482WN92 (MFS domain-containing protein); A0A482X328 (MFS domain-containing protein); A0A482X6R3 (Uncharacterized protein); A0A482X940 (MFS domain-containing protein); A0A482XN86 (MFS domain-containing protein) -> Sugar/inositol transporter, and Sugar transmembrane transporter activity
A0A482WHJ0 (Uncharacterized protein); A0A482X3C8 (Uncharacterized protein); A0A482X3Q1 (Uncharacterized protein); A0A482XCZ0 (Uncharacterized protein); A0A482XD09 (Uncharacterized protein) -> Mixed, incl. Actin monomer binding, and Protein of unknown function DUF229
A0A482WFD9 (Maelstrom domain-containing protein); A0A482WGR6 (HTH OST-type domain-containing protein); A0A482WH02 (Uncharacterized protein); A0A482WHC7 (Uncharacterized protein); A0A482WIX2 (Uncharacterized protein); A0A482WJH6 (Uncharacterized protein); A0A482WJX5 (Uncharacterized protein); A0A482WL64 (Staphylococcal nuclease domain-containing protein); A0A482WL74 (RNase III domain-containing protein); A0A482WLA7 (Uncharacterized protein); A0A482WLF4 (C3H1-type domain-containing protein); A0A482WLG0 (Uncharacterized protein); A0A482WLJ7 (DRBM domain-containing protein); A0A482WM03 (Uncharacterized protein); A0A482WNN0 (Uncharacterized protein); A0A482WP48 (Uncharacterized protein); A0A482WQ79 (S1-like domain-containing protein); A0A482WSB5 (Peptidylprolyl isomerase); A0A482WSM4 (Uncharacterized protein); A0A482WSS7 (Uncharacterized protein); A0A482WUX9 (Uncharacterized protein); A0A482WUZ8 (DRBM domain-containing protein); A0A482WV10 (Uncharacterized protein); A0A482WXB7 (Tudor domain-containing protein); A0A482WYM2 (Uncharacterized protein); A0A482X194 (Uncharacterized protein); A0A482X2L8 (Uncharacterized protein); A0A482X2U8 (DRBM domain-containing protein); A0A482X350 (A to I editase domain-containing protein); A0A482X370 (Uncharacterized protein); A0A482X3D4 (Uncharacterized protein); A0A482X4U2 (Uncharacterized protein); A0A482X8Q5 (BTB domain-containing protein); A0A482X976 (Uncharacterized protein); A0A482X9R2 (Uncharacterized protein); A0A482XAN5 (DRBM domain-containing protein); A0A482XBA4 (A to I editase domain-containing protein); A0A482XBB1 (GRIP domain-containing protein); A0A482XD96 (Uncharacterized protein); A0A482XDA9 (Uncharacterized protein); A0A482XDC4 (DRBM domain-containing protein); A0A482XDC9 (Uncharacterized protein); A0A482XDI9 (Uncharacterized protein); A0A482XDW1 (Uncharacterized protein); A0A482XEV8 (Uncharacterized protein); A0A482XFR5 (Uncharacterized protein); A0A482XHJ3 (Uncharacterized protein); A0A482XJM7 (ANK_REP_REGION domain-containing protein); A0A482XJR7 (Uncharacterized protein); A0A482XLE8 (Uncharacterized protein); A0A482XMK1 (Uncharacterized protein); A0A482XMP5 (Tudor domain-containing protein); A0A482XN18 (Uncharacterized protein); A0A482XNW7 (Uncharacterized protein); A0A482XRU5 (Uncharacterized protein) -> Gene silencing by RNA, and piRNA metabolic process
A0A482WFD9 (Maelstrom domain-containing protein); A0A482WGR6 (HTH OST-type domain-containing protein); A0A482WHC7 (Uncharacterized protein); A0A482WIX2 (Uncharacterized protein); A0A482WJH6 (Uncharacterized protein); A0A482WJX5 (Uncharacterized protein); A0A482WL64 (Staphylococcal nuclease domain-containing protein); A0A482WP48 (Uncharacterized protein); A0A482WQ79 (S1-like domain-containing protein); A0A482WSB5 (Peptidylprolyl isomerase); A0A482WSM4 (Uncharacterized protein); A0A482WV10 (Uncharacterized protein); A0A482WXB7 (Tudor domain-containing protein); A0A482X194 (Uncharacterized protein); A0A482X370 (Uncharacterized protein); A0A482X4U2 (Uncharacterized protein); A0A482X9R2 (Uncharacterized protein); A0A482XBB1 (GRIP domain-containing protein); A0A482XDC9 (Uncharacterized protein); A0A482XDI9 (Uncharacterized protein); A0A482XDW1 (Uncharacterized protein); A0A482XFR5 (Uncharacterized protein); A0A482XJM7 (ANK_REP_REGION domain-containing protein); A0A482XMK1 (Uncharacterized protein); A0A482XMP5 (Tudor domain-containing protein); A0A482XN18 (Uncharacterized protein); A0A482XRU5 (Uncharacterized protein) -> piRNA metabolic process, and 5-3 RNA helicase activity
A0A482WFD9 (Maelstrom domain-containing protein); A0A482WIX2 (Uncharacterized protein); A0A482WJX5 (Uncharacterized protein); A0A482WL64 (Staphylococcal nuclease domain-containing protein); A0A482WP48 (Uncharacterized protein); A0A482WQ79 (S1-like domain-containing protein); A0A482WSB5 (Peptidylprolyl isomerase); A0A482WSM4 (Uncharacterized protein); A0A482WV10 (Uncharacterized protein); A0A482WXB7 (Tudor domain-containing protein); A0A482X194 (Uncharacterized protein); A0A482X370 (Uncharacterized protein); A0A482X4U2 (Uncharacterized protein); A0A482X9R2 (Uncharacterized protein); A0A482XDI9 (Uncharacterized protein); A0A482XDW1 (Uncharacterized protein); A0A482XFR5 (Uncharacterized protein); A0A482XJM7 (ANK_REP_REGION domain-containing protein); A0A482XMK1 (Uncharacterized protein); A0A482XMP5 (Tudor domain-containing protein); A0A482XN18 (Uncharacterized protein) -> piRNA metabolic process, and 5-3 RNA helicase activity
A0A482WFD9 (Maelstrom domain-containing protein); A0A482WIX2 (Uncharacterized protein); A0A482WP48 (Uncharacterized protein); A0A482WQ79 (S1-like domain-containing protein); A0A482WSB5 (Peptidylprolyl isomerase); A0A482WV10 (Uncharacterized protein); A0A482X194 (Uncharacterized protein); A0A482X370 (Uncharacterized protein); A0A482X4U2 (Uncharacterized protein); A0A482X9R2 (Uncharacterized protein); A0A482XDI9 (Uncharacterized protein); A0A482XDW1 (Uncharacterized protein); A0A482XJM7 (ANK_REP_REGION domain-containing protein); A0A482XMK1 (Uncharacterized protein); A0A482XN18 (Uncharacterized protein) -> piRNA metabolic process, and 5-3 RNA helicase activity
A0A482WQ79 (S1-like domain-containing protein); A0A482WSB5 (Peptidylprolyl isomerase); A0A482WV10 (Uncharacterized protein); A0A482X194 (Uncharacterized protein); A0A482X370 (Uncharacterized protein); A0A482X4U2 (Uncharacterized protein); A0A482XDI9 (Uncharacterized protein); A0A482XDW1 (Uncharacterized protein); A0A482XJM7 (ANK_REP_REGION domain-containing protein); A0A482XMK1 (Uncharacterized protein) -> Mixed, incl. 5-3 RNA helicase activity, and Piwi domain
A0A482WV10 (Uncharacterized protein); A0A482X194 (Uncharacterized protein); A0A482XDI9 (Uncharacterized protein); A0A482XDW1 (Uncharacterized protein); A0A482XMK1 (Uncharacterized protein) -> Piwi domain, and AAA domain
A0A482WH02 (Uncharacterized protein); A0A482WL74 (RNase III domain-containing protein); A0A482WLA7 (Uncharacterized protein); A0A482WLG0 (Uncharacterized protein); A0A482WLJ7 (DRBM domain-containing protein); A0A482WM03 (Uncharacterized protein); A0A482WNN0 (Uncharacterized protein); A0A482WSS7 (Uncharacterized protein); A0A482WUX9 (Uncharacterized protein); A0A482WUZ8 (DRBM domain-containing protein); A0A482WYM2 (Uncharacterized protein); A0A482X2L8 (Uncharacterized protein); A0A482X2U8 (DRBM domain-containing protein); A0A482X350 (A to I editase domain-containing protein); A0A482X3D4 (Uncharacterized protein); A0A482X8Q5 (BTB domain-containing protein); A0A482XAN5 (DRBM domain-containing protein); A0A482XBA4 (A to I editase domain-containing protein); A0A482XD96 (Uncharacterized protein); A0A482XDA9 (Uncharacterized protein); A0A482XDC4 (DRBM domain-containing protein); A0A482XEV8 (Uncharacterized protein); A0A482XHJ3 (Uncharacterized protein); A0A482XJR7 (Uncharacterized protein); A0A482XLE8 (Uncharacterized protein) -> Small interfering RNA (siRNA) biogenesis, and Microprocessor complex
A0A482WL74 (RNase III domain-containing protein); A0A482WLA7 (Uncharacterized protein); A0A482WLG0 (Uncharacterized protein); A0A482WLJ7 (DRBM domain-containing protein); A0A482WM03 (Uncharacterized protein); A0A482WSS7 (Uncharacterized protein); A0A482WUZ8 (DRBM domain-containing protein); A0A482X2L8 (Uncharacterized protein); A0A482X2U8 (DRBM domain-containing protein); A0A482X350 (A to I editase domain-containing protein); A0A482X3D4 (Uncharacterized protein); A0A482X8Q5 (BTB domain-containing protein); A0A482XAN5 (DRBM domain-containing protein); A0A482XBA4 (A to I editase domain-containing protein); A0A482XD96 (Uncharacterized protein); A0A482XDA9 (Uncharacterized protein); A0A482XDC4 (DRBM domain-containing protein); A0A482XHJ3 (Uncharacterized protein); A0A482XLE8 (Uncharacterized protein) -> MicroRNA (miRNA) biogenesis, and mRNA Editing
A0A482WL74 (RNase III domain-containing protein); A0A482WLA7 (Uncharacterized protein); A0A482WLG0 (Uncharacterized protein); A0A482WLJ7 (DRBM domain-containing protein); A0A482WSS7 (Uncharacterized protein); A0A482WUZ8 (DRBM domain-containing protein); A0A482X2L8 (Uncharacterized protein); A0A482X3D4 (Uncharacterized protein); A0A482XAN5 (DRBM domain-containing protein); A0A482XD96 (Uncharacterized protein); A0A482XDC4 (DRBM domain-containing protein); A0A482XHJ3 (Uncharacterized protein); A0A482XLE8 (Uncharacterized protein) -> MicroRNA (miRNA) biogenesis
A0A482WL74 (RNase III domain-containing protein); A0A482WLG0 (Uncharacterized protein); A0A482WLJ7 (DRBM domain-containing protein); A0A482X3D4 (Uncharacterized protein); A0A482XAN5 (DRBM domain-containing protein) -> Staufen, C-terminal, and PAZ domain
A0A482WF46 (Uncharacterized protein); A0A482WFN6 (Uncharacterized protein); A0A482WGB7 (Uncharacterized protein); A0A482WHM5 (Uncharacterized protein); A0A482WI25 (Uncharacterized protein); A0A482WI26 (Uncharacterized protein); A0A482WI53 (Uncharacterized protein); A0A482WJ74 (Myosin_tail_1 domain-containing protein); A0A482WJS0 (Calponin-homology (CH) domain-containing protein); A0A482WMN9 (Uncharacterized protein); A0A482WRC5 (Uncharacterized protein); A0A482WSF1 (Uncharacterized protein); A0A482WUF7 (Uncharacterized protein); A0A482WV48 (Uncharacterized protein); A0A482WXF7 (Uncharacterized protein); A0A482WY01 (Ig-like domain-containing protein); A0A482WY26 (Uncharacterized protein); A0A482WY51 (Uncharacterized protein); A0A482WZ63 (Uncharacterized protein); A0A482WZB2 (Uncharacterized protein); A0A482X145 (Myosin motor domain-containing protein); A0A482X3U4 (Uncharacterized protein); A0A482X4M9 (Uncharacterized protein); A0A482X503 (Myosin_tail_1 domain-containing protein); A0A482X518 (Uncharacterized protein); A0A482X557 (DUF4471 domain-containing protein); A0A482X5H7 (Uncharacterized protein); A0A482X750 (Uncharacterized protein); A0A482X7N6 (Uncharacterized protein); A0A482X807 (Uncharacterized protein); A0A482X8J8 (Uncharacterized protein); A0A482X9R4 (Uncharacterized protein); A0A482XDR5 (Myosin motor domain-containing protein); A0A482XDZ7 (Uncharacterized protein); A0A482XE27 (EF-hand domain-containing protein); A0A482XH78 (Myosin motor domain-containing protein); A0A482XHB0 (Myosin motor domain-containing protein); A0A482XHJ1 (Uncharacterized protein); A0A482XHN7 (Uncharacterized protein); A0A482XIC7 (Uncharacterized protein); A0A482XJI0 (Myosin motor domain-containing protein); A0A482XLC3 (PDZ domain-containing protein); A0A482XLH9 (Uncharacterized protein); A0A482XLK8 (Uncharacterized protein); A0A482XLL8 (Uncharacterized protein); A0A482XM11 (Uncharacterized protein); A0A482XN40 (Uncharacterized protein); A0A482XNM0 (Myosin_tail_1 domain-containing protein); A0A482XNU0 (Uncharacterized protein); A0A482XS79 (TPR_REGION domain-containing protein); A0A482XSL9 (Myosin motor domain-containing protein); A0A482XT73 (Uncharacterized protein); A0A482XTK6 (Uncharacterized protein); A0A482XTN7 (Uncharacterized protein) -> Mixed, incl. Myosin complex, and EF-hand, calcium binding motif
A0A482WH02 (Uncharacterized protein); A0A482WNN0 (Uncharacterized protein); A0A482WUX9 (Uncharacterized protein); A0A482WYM2 (Uncharacterized protein); A0A482XEV8 (Uncharacterized protein) -> Translin family
A0A482WF46 (Uncharacterized protein); A0A482WFN6 (Uncharacterized protein); A0A482WGB7 (Uncharacterized protein); A0A482WHM5 (Uncharacterized protein); A0A482WI25 (Uncharacterized protein); A0A482WI26 (Uncharacterized protein); A0A482WI53 (Uncharacterized protein); A0A482WJS0 (Calponin-homology (CH) domain-containing protein); A0A482WMN9 (Uncharacterized protein); A0A482WRC5 (Uncharacterized protein); A0A482WSF1 (Uncharacterized protein); A0A482WUF7 (Uncharacterized protein); A0A482WV48 (Uncharacterized protein); A0A482WXF7 (Uncharacterized protein); A0A482WY01 (Ig-like domain-containing protein); A0A482WY26 (Uncharacterized protein); A0A482WY51 (Uncharacterized protein); A0A482WZ63 (Uncharacterized protein); A0A482WZB2 (Uncharacterized protein); A0A482X145 (Myosin motor domain-containing protein); A0A482X3U4 (Uncharacterized protein); A0A482X4M9 (Uncharacterized protein); A0A482X503 (Myosin_tail_1 domain-containing protein); A0A482X518 (Uncharacterized protein); A0A482X557 (DUF4471 domain-containing protein); A0A482X5H7 (Uncharacterized protein); A0A482X750 (Uncharacterized protein); A0A482X7N6 (Uncharacterized protein); A0A482X807 (Uncharacterized protein); A0A482X8J8 (Uncharacterized protein); A0A482XDZ7 (Uncharacterized protein); A0A482XE27 (EF-hand domain-containing protein); A0A482XHJ1 (Uncharacterized protein); A0A482XIC7 (Uncharacterized protein); A0A482XLC3 (PDZ domain-containing protein); A0A482XLH9 (Uncharacterized protein); A0A482XLK8 (Uncharacterized protein); A0A482XLL8 (Uncharacterized protein); A0A482XM11 (Uncharacterized protein); A0A482XN40 (Uncharacterized protein); A0A482XNM0 (Myosin_tail_1 domain-containing protein); A0A482XS79 (TPR_REGION domain-containing protein); A0A482XSL9 (Myosin motor domain-containing protein); A0A482XT73 (Uncharacterized protein); A0A482XTN7 (Uncharacterized protein) -> Mixed, incl. Myosin II complex, and EF-hand, calcium binding motif
A0A482WFE8 (OSK domain-containing protein); A0A482WG26 (Uncharacterized protein); A0A482WH67 (Uncharacterized protein); A0A482WJ42 (Uncharacterized protein); A0A482WL81 (KH domain-containing protein); A0A482WQF5 (RRM domain-containing protein); A0A482WSE7 (Uncharacterized protein); A0A482WSX2 (PUM-HD domain-containing protein); A0A482WTS5 (Uncharacterized protein); A0A482WU01 (Uncharacterized protein); A0A482WVF3 (RPOL4c domain-containing protein); A0A482WVT2 (PHAT domain-containing protein); A0A482WW55 (Uncharacterized protein); A0A482WXW1 (Protein kinase domain-containing protein); A0A482X336 (Uncharacterized protein); A0A482X4X0 (Uncharacterized protein); A0A482X6E2 (Uncharacterized protein); A0A482X7G8 (SAM domain-containing protein); A0A482XB69 (Uncharacterized protein); A0A482XBE3 (Uncharacterized protein); A0A482XBQ4 (Uncharacterized protein); A0A482XF47 (Uncharacterized protein); A0A482XFE1 (Uncharacterized protein); A0A482XH04 (SLBP_RNA_bind domain-containing protein); A0A482XJP3 (MIF4G domain-containing protein); A0A482XJW5 (Uncharacterized protein); A0A482XNF9 (Uncharacterized protein); A0A482XPB9 (OSK domain-containing protein); A0A482XSI4 (SMP-LTD domain-containing protein); A0A482XSL7 (Uncharacterized protein) -> Mixed, incl. Translation repressor activity, and RNA uridylyltransferase activity
A0A482WFE8 (OSK domain-containing protein); A0A482WG26 (Uncharacterized protein); A0A482WH67 (Uncharacterized protein); A0A482WJ42 (Uncharacterized protein); A0A482WQF5 (RRM domain-containing protein); A0A482WSE7 (Uncharacterized protein); A0A482WSX2 (PUM-HD domain-containing protein); A0A482WU01 (Uncharacterized protein); A0A482WVT2 (PHAT domain-containing protein); A0A482X336 (Uncharacterized protein); A0A482X6E2 (Uncharacterized protein); A0A482X7G8 (SAM domain-containing protein); A0A482XB69 (Uncharacterized protein); A0A482XBQ4 (Uncharacterized protein); A0A482XF47 (Uncharacterized protein); A0A482XFE1 (Uncharacterized protein); A0A482XPB9 (OSK domain-containing protein); A0A482XSI4 (SMP-LTD domain-containing protein) -> Mixed, incl. Translation repressor activity, and OSK domain
A0A482WG26 (Uncharacterized protein); A0A482WH67 (Uncharacterized protein); A0A482WSX2 (PUM-HD domain-containing protein); A0A482WU01 (Uncharacterized protein); A0A482WVT2 (PHAT domain-containing protein); A0A482X7G8 (SAM domain-containing protein) -> Mixed, incl. Regulation of deadenylation-independent decapping of nuclear-transcribed mRNA, and Smaug, PHAT domain superfamily
A0A482WF46 (Uncharacterized protein); A0A482WFN6 (Uncharacterized protein); A0A482WGB7 (Uncharacterized protein); A0A482WI25 (Uncharacterized protein); A0A482WI26 (Uncharacterized protein); A0A482WI53 (Uncharacterized protein); A0A482WJS0 (Calponin-homology (CH) domain-containing protein); A0A482WMN9 (Uncharacterized protein); A0A482WRC5 (Uncharacterized protein); A0A482WSF1 (Uncharacterized protein); A0A482WUF7 (Uncharacterized protein); A0A482WV48 (Uncharacterized protein); A0A482WXF7 (Uncharacterized protein); A0A482WY01 (Ig-like domain-containing protein); A0A482WY26 (Uncharacterized protein); A0A482WZ63 (Uncharacterized protein); A0A482WZB2 (Uncharacterized protein); A0A482X145 (Myosin motor domain-containing protein); A0A482X3U4 (Uncharacterized protein); A0A482X4M9 (Uncharacterized protein); A0A482X503 (Myosin_tail_1 domain-containing protein); A0A482X518 (Uncharacterized protein); A0A482X557 (DUF4471 domain-containing protein); A0A482X5H7 (Uncharacterized protein); A0A482X750 (Uncharacterized protein); A0A482X7N6 (Uncharacterized protein); A0A482X807 (Uncharacterized protein); A0A482X8J8 (Uncharacterized protein); A0A482XDZ7 (Uncharacterized protein); A0A482XE27 (EF-hand domain-containing protein); A0A482XHJ1 (Uncharacterized protein); A0A482XIC7 (Uncharacterized protein); A0A482XLC3 (PDZ domain-containing protein); A0A482XLH9 (Uncharacterized protein); A0A482XLK8 (Uncharacterized protein); A0A482XN40 (Uncharacterized protein); A0A482XNM0 (Myosin_tail_1 domain-containing protein); A0A482XSL9 (Myosin motor domain-containing protein); A0A482XTN7 (Uncharacterized protein) -> Mixed, incl. Myosin II complex, and Smooth Muscle Contraction
A0A482WFE8 (OSK domain-containing protein); A0A482WJ42 (Uncharacterized protein); A0A482WSE7 (Uncharacterized protein); A0A482X336 (Uncharacterized protein); A0A482X6E2 (Uncharacterized protein); A0A482XPB9 (OSK domain-containing protein) -> Mixed, incl. OSK domain, and EB module
A0A482WTS5 (Uncharacterized protein); A0A482WW55 (Uncharacterized protein); A0A482XH04 (SLBP_RNA_bind domain-containing protein); A0A482XJP3 (MIF4G domain-containing protein); A0A482XJW5 (Uncharacterized protein) -> Translation activator activity, and RNA stem-loop binding
A0A482WF46 (Uncharacterized protein); A0A482WFN6 (Uncharacterized protein); A0A482WGB7 (Uncharacterized protein); A0A482WI26 (Uncharacterized protein); A0A482WI53 (Uncharacterized protein); A0A482WJS0 (Calponin-homology (CH) domain-containing protein); A0A482WRC5 (Uncharacterized protein); A0A482WSF1 (Uncharacterized protein); A0A482WUF7 (Uncharacterized protein); A0A482WV48 (Uncharacterized protein); A0A482WXF7 (Uncharacterized protein); A0A482WY26 (Uncharacterized protein); A0A482WZ63 (Uncharacterized protein); A0A482WZB2 (Uncharacterized protein); A0A482X145 (Myosin motor domain-containing protein); A0A482X4M9 (Uncharacterized protein); A0A482X503 (Myosin_tail_1 domain-containing protein); A0A482X518 (Uncharacterized protein); A0A482X557 (DUF4471 domain-containing protein); A0A482X5H7 (Uncharacterized protein); A0A482X750 (Uncharacterized protein); A0A482X7N6 (Uncharacterized protein); A0A482X8J8 (Uncharacterized protein); A0A482XDZ7 (Uncharacterized protein); A0A482XE27 (EF-hand domain-containing protein); A0A482XHJ1 (Uncharacterized protein); A0A482XIC7 (Uncharacterized protein); A0A482XLH9 (Uncharacterized protein); A0A482XLK8 (Uncharacterized protein); A0A482XN40 (Uncharacterized protein); A0A482XNM0 (Myosin_tail_1 domain-containing protein); A0A482XSL9 (Myosin motor domain-containing protein); A0A482XTN7 (Uncharacterized protein) -> Mixed, incl. Myosin II complex, and Tropomyosin
A0A482WGE4 (Uncharacterized protein); A0A482WHT3 (Uncharacterized protein); A0A482WHV8 (GYF domain-containing protein); A0A482WIA8 (Uncharacterized protein); A0A482WIC0 (Uncharacterized protein); A0A482WIN3 (Uncharacterized protein); A0A482WLF7 (CUE domain-containing protein); A0A482WSM5 (ANK_REP_REGION domain-containing protein); A0A482X667 (RING-type domain-containing protein); A0A482X8Y9 (KH domain-containing protein); A0A482XEY6 (AKAP7_NLS domain-containing protein); A0A482XGD6 (NFACT-R_1 domain-containing protein); A0A482XHF8 (NFACT-R_1 domain-containing protein); A0A482XJM0 (Uncharacterized protein); A0A482XK74 (RING-type domain-containing protein); A0A482XLM2 (bVLRF1 domain-containing protein); A0A482XM35 (Uncharacterized protein); A0A482XSB3 (ASCH domain-containing protein) -> Mixed, incl. Rescue of stalled ribosome, and Eukaryotic translation initiation factor 4F complex
A0A482WGE4 (Uncharacterized protein); A0A482WLF7 (CUE domain-containing protein); A0A482WSM5 (ANK_REP_REGION domain-containing protein); A0A482X8Y9 (KH domain-containing protein); A0A482XEY6 (AKAP7_NLS domain-containing protein); A0A482XGD6 (NFACT-R_1 domain-containing protein); A0A482XHF8 (NFACT-R_1 domain-containing protein); A0A482XJM0 (Uncharacterized protein); A0A482XK74 (RING-type domain-containing protein); A0A482XLM2 (bVLRF1 domain-containing protein); A0A482XM35 (Uncharacterized protein); A0A482XSB3 (ASCH domain-containing protein) -> Mixed, incl. RQC complex, and VLRF1/Vms1
